# RNA processing > RNA modification > tRNA methylation > tRNA guanosine-methyltransferase (TRM10)

Organism: Oryza alta
Source: MapMan bin assignment (PLAZA 5.0)

Genes assigned to this bin (2):
- GWHGAZTO072181
- GWHGAZTO020547

Identifier: 16.5.7.11
Parent bin: RNA processing > RNA modification > tRNA methylation
